Organism: Panicum hallii
Source: MapMan bin assignment (PLAZA 5.0)

Genes assigned to this bin (3):
- Pahal.1G014650
- Pahal.2G279800
- Pahal.4G288600

MapMan bin: Lipid metabolism > glycerolipid biosynthesis > phosphatidylethanolamine > CDP-ethanolamine pathway > aminoalcohol phosphotransferase
Identifier: 5.2.4.1.4
Parent bin: Lipid metabolism > glycerolipid biosynthesis > phosphatidylethanolamine > CDP-ethanolamine pathway
